Methionine and cysteine metabolism in Klebsiella michiganensis FDAARGOS 66
Subsystem of AGORA2 Klebsiella michiganensis FDAARGOS 66, a genome-scale metabolic model of Klebsiella michiganensis FDAARGOS 66, version 2.01. It holds 27 reactions and 30 genes.
Reactions are grouped by the subsystem they have in other AGORA2 strains.

reaction | equation | compartment | EC | gene rule | PMID
2-Hydroxy-3-keto-5-methylthiopentenyl-1-phosphate isomerase | 2-Hydroxy-3-keto-5-methylthiopentenyl-1-phosphate → 2,3-diketo-5-methylthio-1-phosphopentane | cytoplasm | 5.3.2.5 | Klebsiella_michiganensis_FDAARGOS_66__.RAST.CDS.3607 | -
Acireductone Synthase (Homo Sapiens) | 2,3-diketo-5-methylthio-1-phosphopentane + H2O → 1,2-Dihydroxy-5-(Methylthio)Pent-1-En-3-One + H+ + phosphate | cytoplasm | - | Klebsiella_michiganensis_FDAARGOS_66__.RAST.CDS.3607 | -
Acireductone Dixoygenase 1 (Homo Sapiens) | 1,2-Dihydroxy-5-(Methylthio)Pent-1-En-3-One + O2 → 2-keto-4-methylthiobutyrate + Formate + H+ | cytoplasm | - | Klebsiella_michiganensis_FDAARGOS_66__.RAST.CDS.3606 | -
2-keto-4-methylthiobutyrate transamination | 2-keto-4-methylthiobutyrate + L-glutamate → 2-Oxoglutarate + L-methionine | cytoplasm | 2.6.1.5, 2.6.1.57 | Klebsiella_michiganensis_FDAARGOS_66__.RAST.CDS.3608 | -
Methionine Adenosyltransferase | ATP + H2O + L-methionine → S-Adenosyl-L-methionine + phosphate + Diphosphate | cytoplasm | 2.5.1.6 | Klebsiella_michiganensis_FDAARGOS_66__.RAST.CDS.1095 | -
Methyltransferase | 5 Methyltetrahydropteroyltri L glutamate + S-Adenosyl-L-homocysteine + H+ ⇌ S-Adenosyl-L-methionine + Tetrahydropteroyltri L glutamate | cytoplasm | 2.1.1.- | Klebsiella_michiganensis_FDAARGOS_66__.RAST.CDS.5110 or Klebsiella_michiganensis_FDAARGOS_66__.RAST.CDS.2141 | -
homocysteine S-methyltransferase | S-Adenosyl-L-methionine + L-homocysteine → S-Adenosyl-L-homocysteine + H+ + L-methionine | cytoplasm | 2.1.1.10 | Klebsiella_michiganensis_FDAARGOS_66__.RAST.CDS.3123 | -
Adenosylhomocysteinase | S-Adenosyl-L-homocysteine + H2O ⇌ Adenosine + L-homocysteine | cytoplasm | 3.3.1.1 | Klebsiella_michiganensis_FDAARGOS_66__.RAST.CDS.5825 | -
Cystathionine Beta-Synthase | L-homocysteine + L-serine → L-cystathionine + H2O | cytoplasm | 4.2.1.22 | Klebsiella_michiganensis_FDAARGOS_66__.RAST.CDS.1126 | -
Cystathionine G-Lyase | L-cystathionine + H2O → 2-Oxobutanoate + L-cysteine + Ammonium | cytoplasm | 4.4.1.1 | Klebsiella_michiganensis_FDAARGOS_66__.RAST.CDS.1127 | -
O-succinylhomoserine lyase (elimination), reversible | H2O + O-Succinyl-L-homoserine ⇌ 2-Oxobutanoate + H+ + Ammonium + Succinate | cytoplasm | 4.2.99.9 | Klebsiella_michiganensis_FDAARGOS_66__.RAST.CDS.2054 | -
O-succinylhomoserine lyase reversible | L-cysteine + O-Succinyl-L-homoserine ⇌ L-cystathionine + H+ + Succinate | cytoplasm | 4.2.99.9 | Klebsiella_michiganensis_FDAARGOS_66__.RAST.CDS.2054 | -
cystathionine b-lyase | L-cystathionine + H2O → L-homocysteine + Ammonium + Pyruvate | cytoplasm | 4.4.1.8 | Klebsiella_michiganensis_FDAARGOS_66__.RAST.CDS.1145 | -
Homocysteine Methyltransferase | L-homocysteine + S-Methyl-L-methionine → H+ + 2 L-methionine | cytoplasm | 2.1.1.10 | Klebsiella_michiganensis_FDAARGOS_66__.RAST.CDS.3123 | -
L-methionine-S-oxide reductase, reversible | L-Methionine Sulfoxide + Reduced thioredoxin ⇌ H2O + L-methionine + Oxidized thioredoxin | cytoplasm | 1.8.4.13, 1.8.4.14 | Klebsiella_michiganensis_FDAARGOS_66__.RAST.CDS.2427 or Klebsiella_michiganensis_FDAARGOS_66__.RAST.CDS.231 or Klebsiella_michiganensis_FDAARGOS_66__.RAST.CDS.227 | -
5-MethyltetrahydrofolateL-homocysteine S-methyltransferase | 5-Methyltetrahydrofolate + L-homocysteine ⇌ H+ + L-methionine + 5,6,7,8-Tetrahydrofolate | cytoplasm | 2.1.1.13 | Klebsiella_michiganensis_FDAARGOS_66__.RAST.CDS.2208 | -
cysteine synthase (Thiosulfate) | O-Acetyl-L-serine + Reduced thioredoxin + thiosulfate(2-) ⇌ Acetate + L-cysteine + H+ + Sulfite + Oxidized thioredoxin | cytoplasm | 2.5.1.47 | Klebsiella_michiganensis_FDAARGOS_66__.RAST.CDS.4580 or Klebsiella_michiganensis_FDAARGOS_66__.RAST.CDS.6226 | -
Cysteine Desulfhydrase | L-cysteine + H2O → Hydrogen sulfide + Ammonium + Pyruvate | cytoplasm | 4.4.1.1 | Klebsiella_michiganensis_FDAARGOS_66__.RAST.CDS.1127 or Klebsiella_michiganensis_FDAARGOS_66__.RAST.CDS.1145 | -
cysteine synthase | O-Acetyl-L-serine + Hydrogen sulfide → Acetate + L-cysteine + H+ | cytoplasm | 2.5.1.47 | Klebsiella_michiganensis_FDAARGOS_66__.RAST.CDS.6226 or Klebsiella_michiganensis_FDAARGOS_66__.RAST.CDS.4580 or Klebsiella_michiganensis_FDAARGOS_66__.RAST.CDS.3237 or Klebsiella_michiganensis_FDAARGOS_66__.RAST.CDS.6236 | -
O-Acetyl-L-homoserine succinate-lyase (adding cysteine) | O-Acetyl-L-homoserine + L-cysteine → Acetate + L-cystathionine + H+ | cytoplasm | 2.5.1.48 | Klebsiella_michiganensis_FDAARGOS_66__.RAST.CDS.2054 | -
5 methyltetrahydropteroyltriglutamate homocysteine S methyltransferase | 5 Methyltetrahydropteroyltri L glutamate + L-homocysteine → L-methionine + Tetrahydropteroyltri L glutamate | cytoplasm | 2.1.1.14 | Klebsiella_michiganensis_FDAARGOS_66__.RAST.CDS.2141 or Klebsiella_michiganensis_FDAARGOS_66__.RAST.CDS.5110 | -
S-adenosylhomocysteine nucleosidase reversible | S-Adenosyl-L-homocysteine + H2O ⇌ Adenine + S-Ribosyl-L-homocysteine | cytoplasm | 3.2.2.9 | Klebsiella_michiganensis_FDAARGOS_66__.RAST.CDS.2949 and Klebsiella_michiganensis_FDAARGOS_66__.RAST.CDS.2949 | -
S-ribosylhomocysteine cleavage enzyme | S-Ribosyl-L-homocysteine → 4,5-dihydroxy-2,3-pentanedione + L-homocysteine | cytoplasm | 4.4.1.21 | Klebsiella_michiganensis_FDAARGOS_66__.RAST.CDS.642 | -
homoserine O-succinyltransferase | L-homoserine + Succinyl-CoA → CoA + O-Succinyl-L-homoserine | cytoplasm | 2.3.1.46 | Klebsiella_michiganensis_FDAARGOS_66__.RAST.CDS.2202 | -
RE3009C | Phosphoadenosine phosphosulfate + Reduced thioredoxin → 2 H+ + adenosine 3,5-bismonophosphate(4-) + Sulfite + Oxidized thioredoxin | cytoplasm | - | Klebsiella_michiganensis_FDAARGOS_66__.RAST.CDS.771 and unknown gene | -
Serine acetyltransferase (EC 2.3.1.30) | Acetyl-CoA + L-serine → O-Acetyl-L-serine + CoA | cytoplasm | 2.3.1.30 | Klebsiella_michiganensis_FDAARGOS_66__.RAST.CDS.1743 or Klebsiella_michiganensis_FDAARGOS_66__.RAST.CDS.4579 or Klebsiella_michiganensis_FDAARGOS_66__.RAST.CDS.3023 | -
L-Serine Ammonia-Lyase Ec:4.3.1.17 | L-serine → Ammonium + Pyruvate | cytoplasm | 4.3.1.17 | (Klebsiella_michiganensis_FDAARGOS_66__.RAST.CDS.4953 or Klebsiella_michiganensis_FDAARGOS_66__.RAST.CDS.5640 or Klebsiella_michiganensis_FDAARGOS_66__.RAST.CDS.796) and (Klebsiella_michiganensis_FDAARGOS_66__.RAST.CDS.796 or Klebsiella_michiganensis_FDAARGOS_66__.RAST.CDS.5640 or Klebsiella_michiganensis_FDAARGOS_66__.RAST.CDS.4953) | -

Genes: Klebsiella_michiganensis_FDAARGOS_66__.RAST.CDS.5110, Klebsiella_michiganensis_FDAARGOS_66__.RAST.CDS.2141, Klebsiella_michiganensis_FDAARGOS_66__.RAST.CDS.5825, Klebsiella_michiganensis_FDAARGOS_66__.RAST.CDS.2949, Klebsiella_michiganensis_FDAARGOS_66__.RAST.CDS.1127, Klebsiella_michiganensis_FDAARGOS_66__.RAST.CDS.1145, Klebsiella_michiganensis_FDAARGOS_66__.RAST.CDS.6226, Klebsiella_michiganensis_FDAARGOS_66__.RAST.CDS.4580, Klebsiella_michiganensis_FDAARGOS_66__.RAST.CDS.3237, Klebsiella_michiganensis_FDAARGOS_66__.RAST.CDS.6236, Klebsiella_michiganensis_FDAARGOS_66__.RAST.CDS.1126, Klebsiella_michiganensis_FDAARGOS_66__.RAST.CDS.3606, Klebsiella_michiganensis_FDAARGOS_66__.RAST.CDS.3607, Klebsiella_michiganensis_FDAARGOS_66__.RAST.CDS.3123, Klebsiella_michiganensis_FDAARGOS_66__.RAST.CDS.2202, Klebsiella_michiganensis_FDAARGOS_66__.RAST.CDS.1095, Klebsiella_michiganensis_FDAARGOS_66__.RAST.CDS.2054, Klebsiella_michiganensis_FDAARGOS_66__.RAST.CDS.2427, Klebsiella_michiganensis_FDAARGOS_66__.RAST.CDS.231, Klebsiella_michiganensis_FDAARGOS_66__.RAST.CDS.227, Klebsiella_michiganensis_FDAARGOS_66__.RAST.CDS.2208, Klebsiella_michiganensis_FDAARGOS_66__.RAST.CDS.771, Klebsiella_michiganensis_FDAARGOS_66__.RAST.CDS.642, Klebsiella_michiganensis_FDAARGOS_66__.RAST.CDS.1743, Klebsiella_michiganensis_FDAARGOS_66__.RAST.CDS.4579, Klebsiella_michiganensis_FDAARGOS_66__.RAST.CDS.3023, Klebsiella_michiganensis_FDAARGOS_66__.RAST.CDS.3608, Klebsiella_michiganensis_FDAARGOS_66__.RAST.CDS.4953, Klebsiella_michiganensis_FDAARGOS_66__.RAST.CDS.5640, Klebsiella_michiganensis_FDAARGOS_66__.RAST.CDS.796